Glycosylphosphatidylinositol-anchor biosynthesis in Rasamsonia emersonii CBS 393.64

Class: Glycolipid biosynthesis. Proteins placed by automatic annotation (unreviewed entries).

Other members. Genes: T310_9663 (A0A0F4YF20), T310_7875 (A0A0F4YJZ9), T310_7299 (A0A0F4YKX0), T310_7131 (A0A0F4YLC5), T310_5750 (A0A0F4YQ57), T310_4982 (A0A0F4YTM2), T310_4231 (A0A0F4YUE3), T310_3867 (A0A0F4YV40), T310_3361 (A0A0F4YWN0), T310_3184 (A0A0F4YWV2), T310_3046 (A0A0F4YXH4), T310_2478 (A0A0F4YZ34), T310_1764 (A0A0F4Z1J9), T310_0819 (A0A0F4Z3K8), T310_0551 (A0A0F4Z679), T310_0571 (A0A0F4Z698)
